SNARE interactions in vesicular transport - Anas acuta (northern pintail)
KEGG pathway aacu04130
Organism: Anas acuta (northern pintail) (Eukaryotes > Animals > Birds > Anseriformes)
Genes are placed on KEGG's reference pathway by orthology. The organism may not use every step.
Only part of this genome's gene assignments is listed here.
Class: Genetic Information Processing > Folding, sorting and degradation

## Interactions and regulation (reference wiring, genes placed by orthology)
  Key: -> activation, -| inhibition, => induced expression, =| repressed expression, --- binding, -+- dissociation, ..> indirect effect, -/- lost interaction, ... state change.
  VAMP1/137861026 [VAMP2] -> the complex of SNAP23 + STX1A/137849125 [STX4]
  VAMP4 -> the complex of SNAP23 + STX1A/137849125 [STX4]
  VAMP4 -> the complex of STX16 + STX6
  YKT6 -> STX7
  BET1/BET1L -> the complex of SEC22B + GOSR2 + STX5
  SEC22B -> the complex of BNIP1 + USE1 + STX18

## Genes
  STX1A (137842172): syntaxin 1A [K04560]
  STX7 (137854239): syntaxin 7 [K08488]
  STX16 (137865272): syntaxin 16 [K08489]
  STX5 (137848798): syntaxin 5 [K08490]
  STX17 (137850833): syntaxin 17 [K08491]
  STX18 (137855596): syntaxin 18 [K08492]
  GOSR1 (137842105): Golgi SNAP receptor complex member 1 [K08495]
  GOSR2 (137844484): Golgi SNAP receptor complex member 2 [K08496]
  BNIP1 (137864489): protein transport protein SEC20 [K08497]
  STX6 (137860335): syntaxin 6 [K08498]
  BET1 (137852337): blocked early in transport 1 [K08504]
  BET1L (137857371): blocked early in transport 1 [K08504]
  USE1 (137844818): unconventional SNARE in the endoplasmic reticulum protein 1 [K08507]
  SNAP23 (137857468): synaptosomal-associated protein 23 [K08508]
  SNAP29 (137841482): synaptosomal-associated protein 29 [K08509]
  VAMP1 (137864929): vesicle-associated membrane protein 1 [K08510]
  VAMP8 (137845324): vesicle-associated membrane protein 8 [K08512]
  VAMP4 (137860457): vesicle-associated membrane protein 4 [K08513]
  VAMP7 (137863787): vesicle-associated membrane protein 7 [K08515]
  YKT6 (137845238): synaptobrevin homolog YKT6 [K08516]
  SEC22B (137860530): vesicle transport protein SEC22 [K08517]
  137849125: syntaxin 4 [K13502]
  137861026: vesicle-associated membrane protein 2 [K13504]
